Solute transport > carrier-mediated transport > DMT superfamily > solute transporter (TPPT)
Solanum lycopersicum, MapMan bin assignment (PLAZA 5.0)

Identifier: 24.2.1.7
Parent bin: Solute transport > carrier-mediated transport > DMT superfamily

Genes assigned to this bin (5):
Solyc09g061320.4, LOC101264843, LOC101246728, LOC101258401, Solyc09g009670.3
